Pyridoxal 5'-phosphate biosynthesis in Eisenbergiella massiliensis

Class: Cofactor biosynthesis. Proteins placed by automatic annotation (unreviewed entries).

Member: pyridoxal 5'-phosphate synthase (glutamine hydrolyzing) (EC 4.3.3.6). Genes: pdxS (DXC51_12615, A0A3E3I535)
  aldehydo-D-ribose 5-phosphate + D-glyceraldehyde 3-phosphate + L-glutamine = pyridoxal 5'-phosphate + L-glutamate + phosphate + 3 H2O + H(+) [RHEA:31507]
Member: pyridoxal 5'-phosphate synthase (glutamine hydrolyzing) (EC 4.3.3.6); glutaminase (EC 3.5.1.2). Genes: pdxT (DXC51_12620, A0A3E3I539)
  aldehydo-D-ribose 5-phosphate + D-glyceraldehyde 3-phosphate + L-glutamine = pyridoxal 5'-phosphate + L-glutamate + phosphate + 3 H2O + H(+) [RHEA:31507]
  L-glutamine + H2O = L-glutamate + NH4(+) [RHEA:15889]
